# Lysine biosynthesis - Cytobacillus firmus
KEGG pathway cfir00300
Organism: Cytobacillus firmus (Prokaryotes > Bacteria > Bacilli > Cytobacillus)
Derived from the reference map by orthology, which does not show that the pathway is active here.
Class: Metabolism > Amino acid metabolism

Lysine biosynthesis, acetyl-DAP pathway, aspartate => lysine (module M00525, complete in this genome)
(1) L-Aspartate => 4-Phospho-L-aspartate. ATP + L-Aspartate <=> ADP + 4-Phospho-L-aspartate (R00480, EC 2.7.2.4). Catalysed by aspartate kinase: NAF01_02175, dapG (NAF01_09485), NAF01_19710.
(2) 4-Phospho-L-aspartate => L-Aspartate 4-semialdehyde. L-Aspartate 4-semialdehyde + Orthophosphate + NADP+ <=> 4-Phospho-L-aspartate + NADPH + H+ (R02291, EC 1.2.1.11). Catalysed by aspartate-semialdehyde dehydrogenase: asd (NAF01_09480).
(3) L-Aspartate 4-semialdehyde => (2S,4S)-4-Hydroxy-2,3,4,5-tetrahydrodipicolinate. L-Aspartate 4-semialdehyde + Pyruvate <=> (2S,4S)-4-Hydroxy-2,3,4,5-tetrahydrodipicolinate + H2O (R10147, EC 4.3.3.7). Catalysed by 4-hydroxy-tetrahydrodipicolinate synthase: dapA (NAF01_09490), dapA (NAF01_21975).
(4) (2S,4S)-4-Hydroxy-2,3,4,5-tetrahydrodipicolinate => 2,3,4,5-Tetrahydrodipicolinate. 2,3,4,5-Tetrahydrodipicolinate + NAD+ + H2O <=> (2S,4S)-4-Hydroxy-2,3,4,5-tetrahydrodipicolinate + NADH + H+ (R04198, EC 1.17.1.8). Catalysed by 4-hydroxy-tetrahydrodipicolinate reductase: dapB (NAF01_17465). Alternatively: 2,3,4,5-Tetrahydrodipicolinate + NADP+ + H2O <=> (2S,4S)-4-Hydroxy-2,3,4,5-tetrahydrodipicolinate + NADPH + H+ (R04199, EC 1.17.1.8). Catalysed by 4-hydroxy-tetrahydrodipicolinate reductase: dapB.
(5) 2,3,4,5-Tetrahydrodipicolinate => N-Acetyl-L-2-amino-6-oxopimelate. 2,3,4,5-Tetrahydrodipicolinate + Acetyl-CoA + H2O <=> N-Acetyl-L-2-amino-6-oxopimelate + CoA (R04364, EC 2.3.1.89). Catalysed by tetrahydrodipicolinate N-acetyltransferase: dapD (NAF01_08245).
(6) N-Acetyl-L-2-amino-6-oxopimelate => N6-Acetyl-LL-2,6-diaminoheptanedioate. N6-Acetyl-LL-2,6-diaminoheptanedioate + 2-Oxoglutarate <=> N-Acetyl-L-2-amino-6-oxopimelate + L-Glutamate (R04467, EC 2.6.1.-). Catalysed by aminotransferase: NAF01_08120.
(7) N6-Acetyl-LL-2,6-diaminoheptanedioate <=> LL-2,6-Diaminoheptanedioate. N6-Acetyl-LL-2,6-diaminoheptanedioate + H2O <=> Acetate + LL-2,6-Diaminoheptanedioate (R02733, EC 3.5.1.47). Catalysed by N-acetyldiaminopimelate deacetylase: NAF01_08250.
(8) LL-2,6-Diaminoheptanedioate <=> meso-2,6-Diaminoheptanedioate (R02735, EC 5.1.1.7). Catalysed by diaminopimelate epimerase: dapF (NAF01_16530).
(9) meso-2,6-Diaminoheptanedioate => L-Lysine. meso-2,6-Diaminoheptanedioate <=> L-Lysine + CO2 (R00451, EC 4.1.1.20). Catalysed by diaminopimelate decarboxylase: lysA (NAF01_17890).

Lysine biosynthesis, succinyl-DAP pathway, aspartate => lysine (module M00016, partly present)
(1) L-Aspartate => 4-Phospho-L-aspartate. Reaction R00480 (NAF01_02175, dapG, NAF01_19710), as in step 1 of module M00525.
(2) 4-Phospho-L-aspartate => L-Aspartate 4-semialdehyde. Reaction R02291 (asd), as in step 2 of module M00525.
(3) L-Aspartate 4-semialdehyde => (2S,4S)-4-Hydroxy-2,3,4,5-tetrahydrodipicolinate. Reaction R10147 (dapA), as in step 3 of module M00525.
(4) (2S,4S)-4-Hydroxy-2,3,4,5-tetrahydrodipicolinate => 2,3,4,5-Tetrahydrodipicolinate. Reaction R04198 (dapB), as in step 4 of module M00525. Alternatively: Reaction R04199 (dapB), as in step 4 of module M00525.
(5) 2,3,4,5-Tetrahydrodipicolinate => N-Succinyl-2-L-amino-6-oxoheptanedioate. Reaction R04365. No gene is listed for this step.
(6) N-Succinyl-2-L-amino-6-oxoheptanedioate <=> N-Succinyl-LL-2,6-diaminoheptanedioate. N-Succinyl-LL-2,6-diaminoheptanedioate + 2-Oxoglutarate <=> N-Succinyl-2-L-amino-6-oxoheptanedioate + L-Glutamate (R04475, EC 2.6.1.17). Catalysed by acetylornithine/N-succinyldiaminopimelate aminotransferase: NAF01_07115.
(7) N-Succinyl-LL-2,6-diaminoheptanedioate => LL-2,6-Diaminoheptanedioate. N-Succinyl-LL-2,6-diaminoheptanedioate + H2O <=> Succinate + LL-2,6-Diaminoheptanedioate (R02734, EC 3.5.1.18). Catalysed by succinyl-diaminopimelate desuccinylase: NAF01_05700, NAF01_11125, pepV (NAF01_20365).
(8) LL-2,6-Diaminoheptanedioate <=> meso-2,6-Diaminoheptanedioate. Reaction R02735 (dapF), as in step 8 of module M00525.
(9) meso-2,6-Diaminoheptanedioate => L-Lysine. Reaction R00451 (lysA), as in step 9 of module M00525.

Further reactions
* 2-Oxoadipate <=> L-2-Aminoadipate. L-2-Aminoadipate + 2-Oxoglutarate <=> 2-Oxoadipate + L-Glutamate (R01939, EC 2.6.1.39). Catalysed by 2-aminoadipate transaminase: NAF01_03510, NAF01_10055.
* 2,3,4,5-Tetrahydrodipicolinate <=> LL-2,6-Diaminoheptanedioate. LL-2,6-Diaminoheptanedioate + 2-Oxoglutarate <=> 2,3,4,5-Tetrahydrodipicolinate + L-Glutamate + H2O (R07613, EC 2.6.1.83). Catalysed by LL-diaminopimelate aminotransferase: NAF01_17010.
* meso-2,6-Diaminoheptanedioate => UDP-N-acetylmuramoyl-L-alanyl-gamma-D-glutamyl-meso-2,6-diaminopimelate. ATP + UDP-N-acetylmuramoyl-L-alanyl-D-glutamate + meso-2,6-Diaminoheptanedioate <=> ADP + Orthophosphate + UDP-N-acetylmuramoyl-L-alanyl-gamma-D-glutamyl-meso-2,6-diaminopimelate (R02788, EC 6.3.2.13). Catalysed by UDP-N-acetylmuramoyl-L-alanyl-D-glutamate--2,6-diaminopimelate ligase: NAF01_07575, NAF01_08685.
* UDP-N-acetylmuramoyl-L-alanyl-gamma-D-glutamyl-meso-2,6-diaminopimelate => UDP-N-acetylmuramoyl-L-alanyl-D-glutamyl-6-carboxy-L-lysyl-D-alanyl-D-alanine. ATP + UDP-N-acetylmuramoyl-L-alanyl-gamma-D-glutamyl-meso-2,6-diaminopimelate + D-Alanyl-D-alanine <=> ADP + Orthophosphate + UDP-N-acetylmuramoyl-L-alanyl-D-glutamyl-6-carboxy-L-lysyl-D-alanyl-D-alanine (R04617, EC 6.3.2.10). Catalysed by UDP-N-acetylmuramoyl-tripeptide--D-alanyl-D-alanine ligase: NAF01_01305.
* L-Homoserine <=> L-Aspartate 4-semialdehyde. L-Homoserine + NAD+ <=> L-Aspartate 4-semialdehyde + NADH + H+ (R01773, EC 1.1.1.3). Catalysed by homoserine dehydrogenase: NAF01_06090, NAF01_21405.
* L-Homoserine <=> L-Aspartate 4-semialdehyde. L-Homoserine + NADP+ <=> L-Aspartate 4-semialdehyde + NADPH + H+ (R01775, EC 1.1.1.3). Catalysed by homoserine dehydrogenase: NAF01_06090, NAF01_21405.

Compounds on the reference map, across all species
Acetyl-CoA; 2-Oxoglutarate; L-Lysine; L-Aspartate; L-Homoserine; 2-Oxoadipate; L-Aspartate 4-semialdehyde; N6-(L-1,3-Dicarboxypropyl)-L-lysine; LL-2,6-Diaminoheptanedioate; meso-2,6-Diaminoheptanedioate; L-2-Aminoadipate; (R)-2-Hydroxybutane-1,2,4-tricarboxylate; 4-Phospho-L-aspartate; L-2-Amino-6-oxoheptanedioate; 2,3,4,5-Tetrahydrodipicolinate; (Z)-But-1-ene-1,2,4-tricarboxylate; L-2-Aminoadipate 6-semialdehyde; N6-Acetyl-LL-2,6-diaminoheptanedioate; N-Succinyl-LL-2,6-diaminoheptanedioate; N-Succinyl-2-L-amino-6-oxoheptanedioate; UDP-N-acetylmuramoyl-L-alanyl-gamma-D-glutamyl-meso-2,6-diaminopimelate; UDP-N-acetylmuramoyl-L-alanyl-D-glutamyl-6-carboxy-L-lysyl-D-alanyl-D-alanine; alpha-Aminoadipoyl-S-acyl enzyme; N-Acetyl-L-2-amino-6-oxopimelate; L-2-Aminoadipate adenylate; Homoisocitrate; L-Pyrrolysine; LysW-gamma-L-alpha-aminoadipate; LysW-gamma-L-alpha-aminoadipyl 6-phosphate; LysW-gamma-L-alpha-aminoadipate 6-semialdehyde; LysW-gamma-L-lysine; (2S,4S)-4-Hydroxy-2,3,4,5-tetrahydrodipicolinate; (2R,3R)-3-Methylornithine; (2R,3R)-3-Methylornithinyl-N6-lysine; (2R,3R)-3-Methylglutamyl-5-semialdehyde-N6-lysine

Modules complete in this genome
* Lysine biosynthesis, DAP aminotransferase pathway, aspartate => lysine (M00527)
* Lysine biosynthesis, acetyl-DAP pathway, aspartate => lysine (M00525)

Related pathways
* Glycolysis / Gluconeogenesis; Citrate cycle (TCA cycle); Alanine, aspartate and glutamate metabolism; Glycine, serine and threonine metabolism; Lysine degradation; Peptidoglycan biosynthesis; Pyruvate metabolism
